EMBL GEMs Nocardia jiangxiensis NBRC 101359: genome-scale metabolic model of Nocardia jiangxiensis NBRC 101359
Built automatically with CarveMe from the RefSeq genome (Machado et al. 2018, PMID 30192979).

The model has 1843 reactions, 1292 metabolites and 1217 genes. Metabolites by compartment: cytosol 915, extracellular space 190, periplasm 187.
The model file names no subsystems; reactions are grouped by the subsystem or pathway that their identifiers have in BiGG, VMH, KEGG or MetaCyc, so a group may be only a fragment of its pathway.

Subsystems (reactions, genes):
- Exchange and demand reactions: 189, 0
- Transport, Inner Membrane: 142, 94
- Cofactor and Prosthetic Group Biosynthesis: 118, 124
- Cell Envelope Biosynthesis: 117, 56
- Nucleotide Salvage Pathway: 112, 80
- Alternate Carbon Metabolism: 97, 121
- Glycerophospholipid metabolism: 88, 23
- Transport: 83, 83
- Transport, Outer Membrane Porin: 66, 1
- Membrane Lipid Metabolism: 51, 47
- Transport, extracellular: 41, 34
- Arginine and proline metabolism: 40, 48
- Inorganic Ion Transport and Metabolism: 34, 18
- Aromatic Compounds Degradation, Toluene Pathway: 25, 11
- Aromatic Compounds Degradation, B Ketoadipate pathway: 23, 21
- Reactions with no subsystem: 23, 19
- Oxidative Phosphorylation: 23, 46
- Glycolysis / Gluconeogenesis: 22, 41
- Tyrosine, Tryptophan, and Phenylalanine Metabolism: 21, 29
- Purine and Pyrimidine Biosynthesis: 20, 26
- Valine, leucine, and isoleucine metabolism: 17, 27
- Methionine Metabolism: 17, 16
- Folate Metabolism: 17, 21
- Citric Acid Cycle: 16, 29
- Transport, Outer Membrane: 15, 2
- Pyruvate metabolism: 15, 26
- Histidine metabolism: 15, 20
- PHAs Metabolism: 14, 2
- Murein Recycling: 13, 12
- Membrane Metabolism: 13, 6
- Threonine and Lysine Metabolism: 13, 21
- Nitrogen metabolism: 12, 15
- Carbohydrates and related molecules: 12, 8
- Aromatic Compound degradation: 12, 10
- Fatty Acid Metabolism: 12, 9
- Pentose phosphate pathway: 11, 14
- Murein Biosynthesis: 11, 4
- Cysteine Metabolism: 9, 16
- Glycine and Serine Metabolism: 9, 13
- Phosphate and sulfur: 8, 2
- Anaplerotic Reactions: 8, 9
- Tyrosine metabolism: 7, 7
- Vitamins and Cofactor Biosynthesis: 7, 5
- Alanine and Aspartate Metabolism: 7, 14
- Central Metabolism: 7, 11
- 4 hydroxyphenylacetate catabolism: 6, 7
- Lipids: 6, 8
- Redox Metabolism: 6, 11
- Lysine metabolism: 6, 8
- Putative Transporters: 6, 4
- Fatty acid activation: 6, 9
- Methylglyoxal Metabolism: 5, 10
- Other Amino Acid Metabolism: 5, 8
- Pyrimidine metabolism: 5, 5
- Amino acids and related molecules: 5, 2
- Glutamate metabolism: 5, 11
- Energy Metabolism: 5, 5
- Nucleotide Metabolism: 4, 4
- TCA cycle: 4, 7
- Sulfur metabolism: 4, 4
- Glycine, serine and threonine metabolism: 4, 7
- Polyprenyl Metabolism: 4, 1
- Valine, leucine and isoleucine degradation: 4, 4
- Glyoxylate Metabolism: 4, 4
- Lipopolysaccharide Biosynthesis / Recycling: 4, 0
- Glycolysis: 3, 1
- Butanoate metabolism: 3, 5
- Fatty Acid Degradation: 3, 10
- Propanoate metabolism: 3, 12
- Amino Acid Metabolism: 3, 6
- Glycerolipid metabolism: 3, 6
- Purine metabolism: 3, 2
- Starch and sucrose metabolism: 3, 3
- Fructose and mannose metabolism: 3, 4
- Membrane bioenergetics: 3, 5
- Mannan Metabolism: 3, 1
- Galactose metabolism: 3, 1
- Fatty acid synthesis: 3, 2
- Aromatic Acid Breakdown: 2, 2
- Purine synthesis: 2, 1
- 1 2 Propanediol Catabolism: 2, 2
- Alternate Carbon and Nitrogen source, Amines and Polyamines Metabolism: 2, 5
- Secondary transporters: 2, 0
- Riboflavin metabolism: 2, 5
- Glyoxylate and dicarboxylate metabolism: 2, 4
- Glutathione metabolism: 2, 4
- Glycine, serine, alanine, and threonine metabolism: 2, 1
- Channel-type facilitator: 2, 5
- Sugar Metabolism: 2, 2
- NAD Metabolism: 2, 1
- Biomass and maintenance functions: 2, 3
- Gluconeogenesis: 2, 5
- Respiration: 2, 2
- Pentose and glucuronate interconversions: 2, 1
- Cofactor Metabolism: 2, 2
- Benzoate degradation: 1, 4
- Urea cycle and metabolism of amino groups: 1, 1
- Aminosugars metabolism: 1, 1
- Vitamins & Cofactor Biosynthesis: 1, 1
- Nucleotides and nucleic acids: 1, 0
- Transport of unknown mechanism: 1, 0
- Thiamine metabolism: 1, 1
- IMP Biosynthesis: 1, 3
- Ubiquinone Biosynthesis: 1, 1
- Starch metabolism: 1, 1
- Coenzymes and prosthetic groups: 1, 1
- Transport, ABC system: 1, 3
- Methanogenesis: 1, 3
- Folate biosynthesis: 1, 0
- UTP/CTP de novo Synthesis: 1, 1
- Methane metabolism: 1, 2
- Wood Ljungadhl Pathway: 1, 1
- Photosynthesis: 1, 0
- Respiratory chain: 1, 2
- One carbon pool by folate: 1, 1
- Glycogen Metabolism: 1, 1
- Calvin cycle/Pentose phosphate pathway: 1, 1
- Terpenoid backbone biosynthesis: 1, 2
- Citrate cycle (TCA cycle): 1, 1
- Fatty acid elongation: 1, 2
- Inositol phosphate metabolism: 1, 2
- Inositol Metabolism: 1, 2
- Nicotinate and nicotinamide metabolism: 1, 1
- Other: 1, 0
- Nitrite metabolism: 1, 1
- Photorespiration/Glyoxylate Degredation: 1, 1
- CoA Biosynthesis: 1, 1
- Vitamin B6 metabolism: 1, 1
- Pyridoxine Metabolism: 1, 1
- Nucleotides: 1, 2
- Alanine, aspartate and glutamate metabolism: 1, 1
- Oxidoreduction of electron transfer metabolites: 1, 1
- Cofactor and Prosthetic Group Metabolism: 1, 6
- Tryptophan metabolism: 1, 4
- UREA CYCLE: 1, 3

Biomass reaction Biomass reaction: 0.000215957 10-Formyltetrahydrofolate + 0.497466 L-Alanine + 0.000215957 S-Adenosyl-L-methionine + 0.286451 L-Arginine + 0.233442 L-Asparagine + 0.233442 L-Aspartate + 52.4155 ATP + 0.00504062 Calcium + 0.00504062 Chloride + 0.000557809 Coenzyme A + 9.68419e-05 Co2+ + 0.129292 CTP + 0.000686609 Cu2+ + 0.0886878 L-Cysteine + 0.0253397 DATP + 0.0261638 DCTP + 0.0261638 DGTP + 0.0253397 DTTP + 0.000215957 Flavin adenine dinucleotide oxidized + 0.00650293 Fe2+ + 0.00756142 Fe3+ + 0.254849 L-Glutamine + 0.254849 L-Glutamate + 0.59329 Glycine + 0.208303 GTP + 47.0666 H2O + 0.0917461 L-Histidine + 0.281354 L-Isoleucine + 0.189029 Potassium + 0.436303 L-Leucine + 0.332324 L-Lysine + 0.148832 L-Methionine + 0.00840103 Magnesium + 0.000215957 5,10-Methylenetetrahydrofolate + 0.000669178 Mn2+ + 9.68419e-05 Menaquinol 8 + 0.00177318 Nicotinamide adenine dinucleotide + 0.000432883 Nicotinamide adenine dinucleotide phosphate + 0.179414 L-Phenylalanine + 0.214074 L-Proline + 0.000215957 Pyridoxal 5'-phosphate + 0.000215957 Riboflavin + 0.208977 L-Serine + 0.004201 Sulfate + 0.000215957 5,6,7,8-Tetrahydrofolate + 0.000215957 Thiamine diphosphate + 0.245675 L-Threonine + 0.0550478 L-Tryptophan + 0.133541 L-Tyrosine + 0.0968419 Undecaprenyl-diphospho-N-acetylmuramoyl-(N-acetylglucosamine)-L-ala-D-glu-meso-2,6-diaminopimeloyl-D-ala-D-ala + 0.139553 UTP + 0.409798 L-Valine + 0.000330231 Zinc => 52.2462 ADP + 52.2462 H+ + 52.242 Phosphate + 0.749462 Diphosphate